Cell wall biosynthesis in Lachnospiraceae nov ERR1022429
Subsystem of AGORA2 Lachnospiraceae nov ERR1022429, a genome-scale metabolic model of Lachnospiraceae nov ERR1022429, version 2.01. It holds 40 reactions and 27 genes.
Reactions are grouped by the subsystem they have in other AGORA2 strains.

- N-Acetyl-beta-D-mannosaminyl-1,4-N-acetyl-D- glucosaminyldiphosphoundecaprenol + 45 CDPglycerol <-> 45 CMP + 45 H+ + Prenol-45n teichoic acid in the cytoplasm. CDP-glycerol polyglycerophosphate glycerophosphotransferase, encoded by unknown gene and ERR1022429.contigs.RAST.CDS.1144.
- 45 D-alanine + 45 ATP + Prenol-45n teichoic acid -> 45 AMP + 45 H2O + 45 Diphosphate + Prenol-45n teichoic acid-alanine substituted in the cytoplasm. D-alanine-polyphosphoribitol ligase, no gene assigned.
- Peptidoglycan polymer (n-1 subunits) + Prenol-45n teichoic acid-alanine substituted <-> glycerol teichoic acid (n=45), linked, D-ala substituted + Undecaprenyl phosphate in the cytoplasm. Teichoic acid D-alanine substituted export, encoded by ERR1022429.contigs.RAST.CDS.1871 and ERR1022429.contigs.RAST.CDS.2370.
- UDP-N-acetyl-alpha-D-glucosamine(2-) + Undecaprenyl phosphate -> UMP + Undecaprenyl diphospho N-acetyl-glucosamine in the cytoplasm. UDP-N-acetylglucosamine:undecaprenylphosphate N-acetylglucosamine -1-phosphate transferase (EC 2.7.8.33), no gene assigned.
- H2O + 30 UDP-N-acetyl-D-galactosamine(2-) + 30 UDPglucose <-> minor teichoic acid (acetylgalactosamine glucose phosphate, n=30) + 30 UDP + 30 UMP in the cytoplasm. Minor teichoic acid synthesis (n=30), no gene assigned.
- UDP-N-acetylmuramoyl-L-alanyl-gamma-D-glutamyl-L-lysyl-D-alanyl-D-alanine + Undecaprenyl phosphate -> Undecaprenyl-diphospho-N-acetylmuramoyl-L-alanyl-gamma-D-glutamyl-L-lysyl-D-alanyl-D-alanine + UMP in the cytoplasm. phospho-N-acetylmuramoyl-pentapeptide-transferase (gamma-glutamate) (EC 2.7.8.13), encoded by ERR1022429.contigs.RAST.CDS.3790.
- Undecaprenyl-diphospho-N-acetylmuramoyl-L-alanyl-gamma-D-glutamyl-L-lysyl-D-alanyl-D-alanine + UDP-N-acetyl-alpha-D-glucosamine(2-) -> H+ + Undecaprenyl-diphospho-N-acetylmuramoyl-(N-acetylglucosamine)-L-alanyl-gamma-D-glutamyl-L-lysyl-D-alanyl-D-alanine + UDP in the cytoplasm. UDP-N-acetylglucosamine-N-acetylmuramyl-(pentapeptide)pyrophosphoryl-undecaprenol N-acetylglucosamine transferase (EC 2.4.1.227), encoded by ERR1022429.contigs.RAST.CDS.3525.
- ATP + Ammonium + Undecaprenyl-diphospho-N-acetylmuramoyl-(N-acetylglucosamine)-L-alanyl-gamma-D-glutamyl-L-lysyl-D-alanyl-D-alanine -> ADP + H+ + phosphate + Undecaprenyl-diphospho-N-acetylmuramoyl-(N-acetylglucosamine)-L-alanyl-D-isoglutaminyl-L-lysyl-D-alanyl-D-alanine in the cytoplasm. glutamine synthetase (uaaGgla) (EC 6.3.1.2), encoded by ERR1022429.contigs.RAST.CDS.4768 or ERR1022429.contigs.RAST.CDS.3082.
- Undecaprenyl phosphate + UDP-N-acetylmuramoyl-L-alanyl-D-glutamyl-meso-2,6-diaminopimeloyl-D-alanyl-D-alanine -> Undecaprenyl-diphospho-N-acetylmuramoyl-L-alanyl-D-glutamyl-meso-2,6-diaminopimeloyl-D-alanyl-D-alanine + UMP in the cytoplasm. phospho-N-acetylmuramoyl-pentapeptide-transferase (meso-2,6-diaminopimelate) (EC 2.7.8.13), encoded by ERR1022429.contigs.RAST.CDS.3790.
- UDP-N-acetyl-alpha-D-glucosamine(2-) + Undecaprenyl-diphospho-N-acetylmuramoyl-L-alanyl-D-glutamyl-meso-2,6-diaminopimeloyl-D-alanyl-D-alanine -> H+ + Undecaprenyl-diphospho-N-acetylmuramoyl-(N-acetylglucosamine)-L-ala-D-glu-meso-2,6-diaminopimeloyl-D-ala-D-ala + UDP in the cytoplasm. UDP-N-acetylglucosamine-N-acetylmuramyl-(pentapeptide)pyrophosphoryl-undecaprenol N-acetylglucosamine transferase (EC 2.4.1.227), encoded by ERR1022429.contigs.RAST.CDS.3525.
- ATP + Ammonium + Undecaprenyl-diphospho-N-acetylmuramoyl-(N-acetylglucosamine)-L-ala-D-glu-meso-2,6-diaminopimeloyl-D-ala-D-ala -> ADP + H+ + phosphate + Undecaprenyl-diphospho-N-acetylmuramoyl-(N-acetylglucosamine)-L-alanyl-D-glutaminyl-meso-2,6-diaminopimeloyl-D-alanyl-D-alanine in the cytoplasm. glutamine synthetase (uaagmda) (EC 6.3.1.2), encoded by ERR1022429.contigs.RAST.CDS.4768 or ERR1022429.contigs.RAST.CDS.3082.
- Peptidoglycan polymer (n-1 subunits) + H+ + Undecaprenyl-diphospho-N-acetylmuramoyl-(N-acetylglucosamine)-L-ala-D-glu-meso-2,6-diaminopimeloyl-D-ala-D-ala -> Peptidoglycan polymer (n subunits) + CO2 + Undecaprenyl diphosphate in the cytoplasm. Peptidoglycan subunit synthesis, encoded by ERR1022429.contigs.RAST.CDS.573 or ERR1022429.contigs.RAST.CDS.4335 or ERR1022429.contigs.RAST.CDS.286.
- H2O + Undecaprenyl diphosphate -> H+ + phosphate + Undecaprenyl phosphate in the cytoplasm. undecaprenyl-diphosphatase (EC 3.6.1.27), encoded by ERR1022429.contigs.RAST.CDS.4533 or ERR1022429.contigs.RAST.CDS.911.
- Peptidoglycan polymer (n-1 subunits) + Prenol-45n teichoic acid-glucose substituted <-> glycerol teichoic acid (n=45), linked, glucose substituted + Undecaprenyl phosphate in the cytoplasm. Teichoic acid glucose substituted export, encoded by ERR1022429.contigs.RAST.CDS.2370 and ERR1022429.contigs.RAST.CDS.1871.
- Peptidoglycan polymer (n-1 subunits) + Prenol-45n teichoic acid <-> glycerol teichoic acid (n=45), linked, unsubstituted + Undecaprenyl phosphate in the cytoplasm. Teichoic acid unsubstituted export, encoded by ERR1022429.contigs.RAST.CDS.1871 and ERR1022429.contigs.RAST.CDS.2370.
- Prenol-45n teichoic acid + 45 UDPglucose <-> 45 H+ + Prenol-45n teichoic acid-glucose substituted + 45 UDP in the cytoplasm. Polyglycerol-phosphate alpha-glucosyltransferase, no gene assigned.
- Ethanolamine -> Acetaldehyde + Ammonium in the cytoplasm. Ethanolamine ammonia-lyase (EC 4.3.1.7), encoded by ERR1022429.contigs.RAST.CDS.2286 or ERR1022429.contigs.RAST.CDS.2287.
- Acetyl-CoA + D-Glucosamine 1-phosphate -> N-Acetyl-D-glucosamine 1-phosphate + CoA + H+ in the cytoplasm. glucosamine-1-phosphate N-acetyltransferase (EC 2.3.1.157), encoded by unknown gene and ERR1022429.contigs.RAST.CDS.2214.
- ATP + Ammonium + Undecaprenyl-diphospho-N-acetylmuramoyl-(N-acetylglucosamine)-L-alanyl-D-glutamyl-L-lysyl-D-alanyl-D-alanine -> ADP + H+ + phosphate + Undecaprenyl-diphospho-N-acetylmuramoyl-(N-acetylglucosamine)-L-alanyl-D-glutaminyl-L-lysyl-D-alanyl-D-alanine in the cytoplasm. glutamine synthetase (uaaAgld) (EC 6.3.1.2), encoded by ERR1022429.contigs.RAST.CDS.4768 or ERR1022429.contigs.RAST.CDS.3082.
- Glycerol 3-phosphate + fa6coa,Iso-C16:0 CoA Isohexadecanoyl-CoA <-> 1-hexadecanoyl-sn-glycerol 3-phosphate + CoA in the cytoplasm. Hexadecanoyl(palmitoyl)-glycerol-3-phosphate O-acyltransferase, encoded by ERR1022429.contigs.RAST.CDS.1572 and ERR1022429.contigs.RAST.CDS.1296.
- D-Glucosamine 1-phosphate <-> D-Glucosamine 6-phosphate in the cytoplasm. phosphoglucosamine mutase (EC 5.4.2.10), encoded by ERR1022429.contigs.RAST.CDS.2494 or ERR1022429.contigs.RAST.CDS.929.
- Glycerol 3-phosphate + Stearoyl-CoA (n-C18:0CoA) -> 1-octadecanoyl-sn-glycerol 3-phosphate + CoA in the cytoplasm. Stearoyl-glycerol-3-phosphate O-acyltransferase, encoded by ERR1022429.contigs.RAST.CDS.1296 and ERR1022429.contigs.RAST.CDS.1572.
- Glycerol 3-phosphate + Tetradecanoyl-CoA (n-C14:0CoA) <-> 1-tetradecanoyl-sn-glycerol 3-phosphate + CoA in the cytoplasm. Tetradecanoyl-CoA(myristoyl)-glycerol-3-phosphate O-acyltransferase, encoded by ERR1022429.contigs.RAST.CDS.1296 and ERR1022429.contigs.RAST.CDS.1572.
- dTDP-4-dehydro-6-deoxy-alpha-D-glucose(2-) -> dTDP-4-dehydro-6-deoxy-L-mannose(2-) in the cytoplasm. DTDP-4-Dehydrorhamnose 3, 5-Epimerase (EC 5.1.3.13), encoded by ERR1022429.contigs.RAST.CDS.1870.
- 24 CDPglycerol + Diglucosyl-1,2 dimyristoylglycerol <-> 24 CMP + 24 H+ + Myristoyllipoteichoic acid (n=24), linked, unsubstituted in the cytoplasm. myristoyl-lipoteichoic acid synthesis (n=24), linked, unsubstituted (EC 2.7.8.12), encoded by ERR1022429.contigs.RAST.CDS.1144.
- 24 CDPglycerol + Diglucosyl-1,2 dipalmitoylglycerol <-> 24 CMP + 24 H+ + Palmitoyllipoteichoic acid (n=24), linked, unsubstituted in the cytoplasm. palmitoyl-lipoteichoic acid synthesis (n=24), linked, unsubstituted (EC 2.7.8.12), encoded by ERR1022429.contigs.RAST.CDS.1144.
- 24 CDPglycerol + Diglucosyl-1,2 distearoylglycerol <-> 24 CMP + 24 H+ + Stearoyllipoteichoic acid (n=24), linked, unsubstituted in the cytoplasm. stearoyl-lipoteichoic acid synthesis (n=24), linked, unsubstituted (EC 2.7.8.12), encoded by ERR1022429.contigs.RAST.CDS.1144.
- 24 CDPglycerol + Diglucosyl-1,2 dianteisopentadecanoylglycerol <-> Anteisopentadecanoyllipoteichoic acid (n=24), linked, unsubstituted + 24 CMP + 24 H+ in the cytoplasm. anteisopentadecanoyl-lipoteichoic acid synthesis (n=24), linked, unsubstituted (EC 2.7.8.12), encoded by ERR1022429.contigs.RAST.CDS.1144.
- 24 CDPglycerol + Diglucosyl-1,2 dianteisoheptadecanoylglycerol <-> Anteisoheptadecanoyllipoteichoic acid (n=24), linked, unsubstituted + 24 CMP + 24 H+ in the cytoplasm. anteisoheptadecanoyl-lipoteichoic acid synthesis (n=24), linked, unsubstituted (EC 2.7.8.12), encoded by ERR1022429.contigs.RAST.CDS.1144.
- 24 CDPglycerol + Diglucosyl-1,2 diisotetradecanoylglycerol <-> 24 CMP + 24 H+ + Isotetradecanoyllipoteichoic acid (n=24), linked, unsubstituted in the cytoplasm. isotetradecanoyl-lipoteichoic acid synthesis (n=24), linked, unsubstituted (EC 2.7.8.12), encoded by ERR1022429.contigs.RAST.CDS.1144.
- 24 CDPglycerol + Diglucosyl-1,2 diisopentadecanoylglycerol <-> 24 CMP + 24 H+ + Isopentadecanoyllipoteichoic acid (n=24), linked, unsubstituted in the cytoplasm. isopentadecanoyl-lipoteichoic acid synthesis (n=24), linked, unsubstituted (EC 2.7.8.12), encoded by ERR1022429.contigs.RAST.CDS.1144.
- 24 CDPglycerol + Diglucosyl-1,2 diisohexadecanoylglycerol <-> 24 CMP + 24 H+ + Isohexadecanoyllipoteichoic acid (n=24), linked, unsubstituted in the cytoplasm. isohexadecanoyl-lipoteichoic acid synthesis (n=24), linked, unsubstituted (EC 2.7.8.12), encoded by ERR1022429.contigs.RAST.CDS.1144.
- 24 CDPglycerol + Diglucosyl-1,2 diisoheptadecanoylglycerol <-> 24 CMP + 24 H+ + Isoheptadecanoyllipoteichoic acid (n=24), linked, unsubstituted in the cytoplasm. isoheptadecanoyl-lipoteichoic acid synthesis (n=24), linked, unsubstituted (EC 2.7.8.12), encoded by ERR1022429.contigs.RAST.CDS.1144.
- H+ + NADPH + UDP-N-acetyl-3-O-(1-carboxyvinyl)-D-glucosamine -> NADP+ + UDP-N-acetylmuramate in the cytoplasm. UDP-N-acetylenolpyruvoylglucosamine reductase (EC 1.1.1.158), encoded by ERR1022429.contigs.RAST.CDS.4115.
- L-alanine + ATP + UDP-N-acetylmuramate -> ADP + H+ + phosphate + UDP-N-acetylmuramoyl-L-alanine in the cytoplasm. UDP-N-acetylmuramoyl-L-alanine synthetase (EC 6.3.2.8), encoded by ERR1022429.contigs.RAST.CDS.3303.
- ATP + D-Glutamate + UDP-N-acetylmuramoyl-L-alanine -> ADP + H+ + phosphate + UDP-N-acetylmuramoyl-L-alanyl-D-glutamate in the cytoplasm. UDP-N-acetylmuramoyl-L-alanyl-D-glutamate synthetase (EC 6.3.2.9), encoded by ERR1022429.contigs.RAST.CDS.3791.
- meso-2,6-Diaminoheptanedioate + ATP + UDP-N-acetylmuramoyl-L-alanyl-D-glutamate -> ADP + H+ + phosphate + UDP-N-acetylmuramoyl-L-alanyl-D-gamma-glutamyl-meso-2,6-diaminopimelate in the cytoplasm. UDP-N-acetylmuramoyl-L-alanyl-D-glutamyl-meso-2,6-diaminopimelate synthetase (EC 6.3.2.13), encoded by ERR1022429.contigs.RAST.CDS.3822.
- D-Alanyl-D-alanine + ATP + UDP-N-acetylmuramoyl-L-alanyl-D-gamma-glutamyl-meso-2,6-diaminopimelate -> ADP + H+ + phosphate + UDP-N-acetylmuramoyl-L-alanyl-D-glutamyl-meso-2,6-diaminopimeloyl-D-alanyl-D-alanine in the cytoplasm. UDP-N-acetylmuramoyl-L-alanyl-D-glutamyl-meso-2,6-diaminopimeloyl-D-alanyl-D-alanine synthetase (EC 6.3.2.15), no gene assigned.
- Farnesyl diphosphate + 8 Isopentenyl diphosphate -> 8 Diphosphate + Undecaprenyl diphosphate in the cytoplasm. Undecaprenyl diphosphate synthase (EC 2.5.1.31), encoded by ERR1022429.contigs.RAST.CDS.3042 or ERR1022429.contigs.RAST.CDS.1260.
- 2-Octaprenyl-6-methoxy-1,4-benzoquinone + S-Adenosyl-L-methionine -> 2-Octaprenyl-3-methyl-6-methoxy-1,4-benzoquinone + S-Adenosyl-L-homocysteine + H+ in the cytoplasm. URFGTT (EC 2.1.1.-), encoded by ERR1022429.contigs.RAST.CDS.920.